Receptor: MUSK
Organism: Ovis aries

Ligands in cell-cell communication lists:
1. AGRN: listed by ConnectomeDB2025; inferred from the human pair; PMID 8653787
2. BMP4: listed by ConnectomeDB2025; inferred from the human pair; PMID 27601729
3. COLQ: listed by ConnectomeDB2025; inferred from the human pair; PMID 15159418
4. WNT11: listed by ConnectomeDB2025; inferred from the human pair; PMID 22309736
5. WNT9A: listed by ConnectomeDB2025; inferred from the human pair; PMID 22309736